AGORA2 Olsenella uli DSM 7084, a genome-scale metabolic model of Olsenella uli DSM 7084: subsystems with one or two reactions
Reactions are grouped by the subsystem they have in other AGORA2 strains.

- 4-Aminobutanal + H2O + NAD+ → 4-Aminobutanoate + 2 H+ + NADH in the cytoplasm. Aminobutyraldehyde Dehydrogenase (EC 1.2.1.-, 1.2.1.19, 1.2.1.3), encoded by g.2670.peg.1124.
Subsystem: Beta-alanine metabolism

- (2-Aminoethyl)phosphonate + Pyruvate → L-alanine + Phosphonoacetaldehyde in the cytoplasm. 2 aminoethylphosphonate pyruvate transaminase (EC 2.6.1.37), encoded by g.2670.peg.1257.
Subsystem: Phosphonate and phosphinate metabolism

- L-cysteinylglycine + H2O → L-cysteine + Glycine in the cytoplasm. Alanyl Aminopeptidase (Cys-Gly) (EC 3.4.11.1, 3.4.11.2, 3.4.11.23, 3.4.13.-, 3.4.13.18), encoded by g.2670.peg.752 or g.2670.peg.202 or g.2670.peg.670 or g.2670.peg.420 or g.2670.peg.288.
- L-cysteinylglycine + L-glutamate → Reduced glutathione + H2O in the cytoplasm. Gamma-glutamyltransferase (EC 2.3.2.2), no gene assigned.
Subsystem: Glutathione metabolism

- ATP + Butyrate ⇌ ADP + Butanoyl phosphate in the cytoplasm. Butyrate kinase, reversible (EC 2.7.2.7), encoded by g.2670.peg.1668 or g.2670.peg.207.
- Acetoacetyl-CoA + H+ + NADPH → (S)-3-hydroxybutanoyl-CoA(4-) + NADP+ in the cytoplasm. acetoacetyl-CoA reductase reversible, encoded by g.2670.peg.1383 or g.2670.peg.1383.
Subsystem: Butanoate metabolism

- Choline → Acetaldehyde + trimethylamine in the cytoplasm. Choline-TMA lyase (EC 4.3.99.4), no gene assigned.
Subsystem: Others

- dTTP + D-Glucose 1-phosphate + H+ → dTDP-glucose(2-) + Diphosphate in the cytoplasm. Glucose-1-Phosphate Thymidylyltransferase (EC 2.7.7.24), encoded by g.2670.peg.1577.
- dTDP-glucose(2-) → dTDP-4-dehydro-6-deoxy-alpha-D-glucose(2-) + H2O in the cytoplasm. DTDPglucose 4, 6-Dehydratase (EC 4.2.1.46), encoded by g.2670.peg.1435.
Subsystem: Nucleotide sugar metabolism

- D-Galactarate → 5-Dehydro-4-deoxy-D-glucarate + H2O in the cytoplasm. galactarate dehydratase (EC 4.2.1.42), encoded by g.2670.peg.1435.
Subsystem: Ascorbate and aldarate metabolism

- ATP + L-glutamate + tRNA (Glu) → AMP + L-Glutamyl-tRNA(Glu) + Diphosphate in the cytoplasm. Glutamyl-tRNA synthetase (EC 6.1.1.17), encoded by g.2670.peg.749.
Subsystem: tRNA Charging

- GTP + H2O → 7,8-dihydroneopterin 3-triphosphate(4-) + Formate + H+ in the cytoplasm. GTP Cyclohydrolase I (EC 3.5.4.16), encoded by 633147.4.99_1.peg.
Subsystem: Tetrahydrobiopterin metabolism

- Isopentenyl diphosphate ⇌ Dimethylallyl diphosphate in the cytoplasm. Isopentenyl-Diphosphate D-Isomerase (EC 5.3.3.2), encoded by g.2670.peg.779.
- ATP + (R)-mevalonate → (R)-5-phosphonatomevalonate(3-) + ADP + H+ in the cytoplasm. Mevalonate Kinase (ATP) Cytosol, encoded by g.2670.peg.1382.
Subsystem: Squalene and cholesterol synthesis

- CTP + 3-Deoxy-D-manno-2-octulosonate → CMP-3-deoxy-D-manno-octulosonate + Diphosphate in the cytoplasm. 3-deoxy-manno-octulosonate cytidylyltransferase (EC 2.7.7.38), encoded by g.2670.peg.1197.
- dTDP-4-dehydro-6-deoxy-L-mannose(2-) + H+ + NADPH ⇌ dTDP-L-rhamnose + NADP+ in the cytoplasm. dTDP-4-dehydrorhamnose reductase, reversible (EC 1.1.1.133), encoded by g.2670.peg.1702 or g.2670.peg.1702.
Subsystem: Lipopolysaccharide biosynthesis

- GT1b + H2O → N-acetylneuraminate + GD1b in the cytoplasm. Sialidase, Cytosol (Neu2), encoded by g.2670.peg.1234 or g.2670.peg.882 or g.2670.peg.585 or g.2670.peg.593.
Subsystem: O-glycan degradation

- H2O + Diphosphate → H+ + 2 phosphate in the cytoplasm. Inorganic Diphosphatase (EC 3.6.1.1), encoded by g.2670.peg.4 or g.2670.peg.1557.
Subsystem: Oxidative phosphorylation

- H2O + Raffinose → D-Fructose + Melibiose in the cytoplasm. raffinose hydrolyzing enzyme (EC 3.2.1.26), encoded by g.2670.peg.612 or g.2670.peg.1417 or g.2670.peg.1095 or g.2670.peg.1770.
Subsystem: Plant polysaccharide degradation

- NAD+ + All-trans-Retinol ⇌ H+ + NADH + All-trans-Retinal in the cytoplasm. Retinol Dehydrogenase (All-Trans) (EC 1.1.1.1, 1.1.1.105), encoded by g.2670.peg.443 or g.2670.peg.1429 or g.2670.peg.1367 or g.2670.peg.1333 or g.2670.peg.677.
Subsystem: Vitamin A metabolism

- H2O + Sedoheptulose 1,7-bisphosphate → phosphate + Sedoheptulose 7-phosphate in the cytoplasm. Sedoheptulose 1,7-bisphosphate 1-phosphohydrolase, encoded by g.2670.peg.410.
Subsystem: Carbon fixation in photosynthetic organisms

- 2 H+ + 2 superoxide → Hydrogen peroxide + O2 in the cytoplasm. Superoxide Dismutase (EC 1.15.1.1), encoded by g.2670.peg.564.
Subsystem: ROS detoxification

- H+ + NADPH + Oxidized thioredoxin ⇌ NADP+ + Reduced thioredoxin in the cytoplasm. Thioredoxin reductase (EC 1.8.1.9), encoded by g.2670.peg.1374.
- 2 Reduced glutathione + thiosulfate(2-) ⇌ Oxidized glutathione + Hydrogen sulfide + Sulfite in the cytoplasm. Thiosulfate thiol sulfurtransferase, encoded by g.2670.peg.894 or g.2670.peg.1106.
Subsystem: Sulfur metabolism

- NAD+ + 5beta-cholestane-3alpha,7alpha,26-triol ⇌ H+ + NADH + 3alpha,7alpha-dihydroxy-5beta-cholestan-26-al in the cytoplasm. Alcohol Dehydrogenase Bile Acid Biosynthesis, encoded by g.2670.peg.1429 or g.2670.peg.443 or g.2670.peg.1333 or g.2670.peg.677 or g.2670.peg.1367.
Subsystem: Bile acid synthesis